AGORA2 Aeromonas veronii TH0426: Nucleotide salvage pathway
Organism: Aeromonas veronii TH0426
4 reactions and 4 genes.

- Adenine + 5-Phospho-alpha-D-ribose 1-diphosphate → AMP + Diphosphate in the cytosol. Adenine Phosphoribosyltransferase (EC 2.4.2.7, 2.4.2.8), encoded by Aeromonas_veronii_TH0426__.RAST.CDS.1692.
- Guanine + 5-Phospho-alpha-D-ribose 1-diphosphate → GMP + Diphosphate in the cytosol. Guanine Phosphoribosyltransferase (EC 2.4.2.22, 2.4.2.7, 2.4.2.8), encoded by Aeromonas_veronii_TH0426__.RAST.CDS.968 or Aeromonas_veronii_TH0426__.RAST.CDS.3974.
- Hypoxanthine + 5-Phospho-alpha-D-ribose 1-diphosphate → IMP + Diphosphate in the cytosol. Hypoxanthine Phosphoribosyltransferase (Hypoxanthine) (EC 2.4.2.8), encoded by Aeromonas_veronii_TH0426__.RAST.CDS.968.
- 5-Phospho-alpha-D-ribose 1-diphosphate + uracil → Diphosphate + UMP in the cytosol. uracil phosphoribosyltransferase (EC 2.4.2.9), encoded by Aeromonas_veronii_TH0426__.RAST.CDS.3177 and unknown gene.